RNA polymerase in Alysiella filiformis DSM 16848

Genome GCF_020162295.1 (Betaproteobacteria); 7 of 16 orthologous groups present.

- RpoA, DNA-directed RNA polymerase, alpha subunit/40 kD subunit (COG0202): JF568_RS05685 (WP_034293283.1, 327 aa)
- RpoB, DNA-directed RNA polymerase, beta subunit/140 kD subunit (COG0085): JF568_RS05940 (WP_097115193.1, 1397 aa)
- RpoC, DNA-directed RNA polymerase, beta' subunit/160 kD subunit (COG0086): JF568_RS05935 (WP_097115192.1, 1402 aa)
- RpoD, DNA-directed RNA polymerase, sigma subunit (sigma70/sigma32) (COG0568): JF568_RS03365 (WP_097114154.1, 645 aa), JF568_RS11160 (WP_097114557.1, 289 aa)
- RpoE, DNA-directed RNA polymerase specialized sigma subunit, sigma24 family (COG1595): JF568_RS01535 (WP_097114877.1, 203 aa)
- RpoN, DNA-directed RNA polymerase specialized sigma subunit, sigma54 homolog (COG1508): JF568_RS10430 (WP_097113413.1, 452 aa)
- RpoZ, DNA-directed RNA polymerase, subunit K/omega (COG1758): JF568_RS11000 (WP_097114587.1, 68 aa)
Not found in this genome: RpoE (COG3343), RpoEps (COG5503), RpoF (COG1460), FliA (COG1191), RPB5 (COG2012), RPB7 (COG1095), RPB9 (COG1594), RPB11 (COG1761), RPC10 (COG1996)
